Organism: Cnemophilus loriae. Proteins placed by automatic annotation (unreviewed entries).

Member: purine-nucleoside phosphorylase (EC 2.4.2.1). Genes: Pnp (CNELOR_R04034, A0A7K8AGI6)
  inosine + phosphate = alpha-D-ribose 1-phosphate + hypoxanthine [RHEA:27646]
  guanosine + phosphate = alpha-D-ribose 1-phosphate + guanine [RHEA:13233]
  2'-deoxyinosine + phosphate = 2-deoxy-alpha-D-ribose 1-phosphate + hypoxanthine [RHEA:27750]
  2'-deoxyguanosine + phosphate = 2-deoxy-alpha-D-ribose 1-phosphate + guanine [RHEA:27738]

Pathway: purine nucleoside salvage (purine metabolism) in Cnemophilus loriae.
